Chorismate biosynthesis in Auxenochlorella protothecoides

Class: Metabolic intermediate biosynthesis. Proteins placed by automatic annotation (unreviewed entries).

Sub-pathway: chorismate from D-erythrose 4-phosphate and phosphoenolpyruvate
Step 1 of 7: 3-deoxy-7-phosphoheptulonate synthase (EC 2.5.1.54). Genes: F751_3477 (A0A087SC32)
  D-erythrose 4-phosphate + phosphoenolpyruvate + H2O = 7-phospho-2-dehydro-3-deoxy-D-arabino-heptonate + phosphate [RHEA:14717]
Step 6 of 7: 3-phosphoshikimate 1-carboxyvinyltransferase (EC 2.5.1.19). Genes: F751_5083 (A0A087SET7)
  3-phosphoshikimate + phosphoenolpyruvate = 5-O-(1-carboxyvinyl)-3-phosphoshikimate + phosphate [RHEA:21256]
Step 7 of 7: chorismate synthase (EC 4.2.3.5). Genes: F751_5302 (A0A087SRN5)
  5-O-(1-carboxyvinyl)-3-phosphoshikimate = chorismate + phosphate [RHEA:21020]

Not placed at a step:
Other members. Genes: F751_1782 (A0A087SGP9)
